Organism: Triticum turgidum
Source: MapMan bin assignment (PLAZA 5.0)

Genes assigned to this bin (2):
- TRITD5Av1G127570
- TRITD5Bv1G107040

MapMan bin: Protein biosynthesis > organelle machinery > plastidial ribosome > small ribosomal subunit proteome > component psPSRP2
Identifier: 17.7.2.2.22
Parent bin: Protein biosynthesis > organelle machinery > plastidial ribosome > small ribosomal subunit proteome
